Organism: Dothidotthia symphoricarpi CBS 119687. Proteins placed by automatic annotation (unreviewed entries).

Sub-pathway: AMP from IMP
Step 1 of 2: adenylosuccinate synthase (EC 6.3.4.4). Genes: P153DRAFT_375428 (A0A6A6AH60)
  IMP + L-aspartate + GTP = N(6)-(1,2-dicarboxyethyl)-AMP + GDP + phosphate + 2 H(+) [RHEA:15753]
Step 2 of 2: adenylosuccinate lyase (EC 4.3.2.2). Genes: P153DRAFT_365837 (A0A6A6AEG1)
  N(6)-(1,2-dicarboxyethyl)-AMP = fumarate + AMP [RHEA:16853]
  (2S)-2-[5-amino-1-(5-phospho-beta-D-ribosyl)imidazole-4-carboxamido]succinate = 5-amino-1-(5-phospho-beta-D-ribosyl)imidazole-4-carboxamide + fumarate [RHEA:23920]

Pathway: AMP biosynthesis via de novo pathway (purine metabolism) in Dothidotthia symphoricarpi CBS 119687.
